Lipid metabolism > sphingolipid metabolism > sphingolipid phosphorylation > long-chain base phosphate metabolism > sphingoid long-chain base phosphate phosphatase (SPP1)
Manihot esculenta, MapMan bin assignment (MapMan store resource 540)

Identifier: 5.4.5.3.3
Parent bin: Lipid metabolism > sphingolipid metabolism > sphingolipid phosphorylation > long-chain base phosphate metabolism

Genes assigned to this bin (2):
- LOC110620029 (lipid phosphate phosphatase delta)
- LOC110622848 (lipid phosphate phosphatase delta)
